Lipid metabolism > lipid degradation > sphingolipid degradation > glucosylceramidase (GCD)
Allium sativum, MapMan bin assignment (PLAZA 5.0)

Identifier: 5.7.5.1
Parent bin: Lipid metabolism > lipid degradation > sphingolipid degradation

Genes assigned to this bin (3):
- Asa7G06743
- Asa7G02112
- Asa6G03779
